A KEGG organism pathway
Organism: Neisseria wadsworthii (Prokaryotes > Bacteria > Betaproteobacteria > Neisseria)
Projected from a reference pathway through KEGG orthologs, so not all of it need apply to this organism.

[Genes]
H3L96_00010: DNA polymerase III subunit beta [K02338; EC 2.7.7.7]
H3L96_01985: DNA polymerase III subunit delta' [K02341; EC 2.7.7.7]
dnaE (H3L96_02715): DNA polymerase III subunit alpha [K02337; EC 2.7.7.7]
ruvA (H3L96_03260): Holliday junction branch migration protein RuvA [K03550]
ruvC (H3L96_03375): crossover junction endodeoxyribonuclease RuvC [K01159; EC 3.1.21.10]
H3L96_03590: 3'-5' exonuclease [K02342; EC 2.7.7.7]
H3L96_04680: primosomal protein N' [K04066; EC 5.6.2.4]
recJ (H3L96_04705): single-stranded-DNA-specific exonuclease RecJ [K07462; EC 3.1.-.-]
polA (H3L96_05270): DNA polymerase I [K02335; EC 2.7.7.7]
recG (H3L96_06340): ATP-dependent DNA helicase RecG [K03655; EC 5.6.2.4]
H3L96_06415: 3'-5' exonuclease [K02342; EC 2.7.7.7]
dnaX (H3L96_07520): DNA polymerase III subunit gamma/tau [K02343; EC 2.7.7.7]
recA (H3L96_08065): recombinase RecA [K03553]
ssb (H3L96_08070): single-stranded DNA-binding protein [K03111]
recB (H3L96_08445): exodeoxyribonuclease V subunit beta [K03582; EC 3.1.11.5]
recC (H3L96_08505): exodeoxyribonuclease V subunit gamma [K03583; EC 3.1.11.5]
H3L96_08835: DNA polymerase III subunit delta [K02340; EC 2.7.7.7]
recR (H3L96_08975): recombination protein RecR [K06187]
recO (H3L96_09365): DNA repair protein RecO [K03584]
ruvB (H3L96_09780): Holliday junction branch migration DNA helicase RuvB [K03551; EC 5.6.2.4]
priB (H3L96_10165): primosomal replication protein N [K02686]
recD (H3L96_10730): exodeoxyribonuclease V subunit alpha [K03581; EC 3.1.11.5]
H3L96_11725: DNA polymerase III subunit chi [K02339; EC 2.7.7.7]
dnaQ (H3L96_11915): DNA polymerase III subunit epsilon [K02342; EC 2.7.7.7]

This pathway is Homologous recombination - Neisseria wadsworthii.
KEGG pathway nwd03440
Class: Genetic Information Processing > Replication and repair

Homologous recombination (HR) is essential for the accurate repair of DNA double-strand breaks (DSBs), potentially lethal lesions. HR takes place in the late S-G2 phase of the cell cycle and involves the generation of a single-stranded region of DNA, followed by strand invasion, formation of a Holliday junction, DNA synthesis using the intact strand as a template, branch migration and resolution. It is investigated that RecA/Rad51 family proteins play a central role. The breast cancer susceptibility protein Brca2 and the RecQ helicase BLM (Bloom syndrome mutated) are tumor suppressors that maintain genome integrity, at least in part, through HR.
